Aromatic Compound degradation in Lacinutrix mariniflava AKS432
Subsystem of EMBL GEMs Lacinutrix mariniflava AKS432, a genome-scale metabolic model of Lacinutrix mariniflava AKS432. It holds 10 reactions and 3 genes.
The model file names no subsystems; reactions are grouped by the subsystem or pathway that their identifiers have in BiGG, VMH, KEGG or MetaCyc, so a group may be only a fragment of its pathway.

reaction | equation | compartment | EC | gene rule | PMID
3HOPCD: 3-hydroxypimeloyl-CoA dehydrogenase | NAD+ + 3-Hydroxypimelyl-CoA <=> H+ + NADH + 3-Oxopimeloyl-CoA | cytosol | 1.1.1.35 | WP_055446495.1 | -
OGCOAAT: Oxopimelylcoa:glutarylcoa acyltransferase | CoA + 3-Oxopimeloyl-CoA <=> Acetyl-CoA + 5 H+ + Glutaryl-CoA | cytosol | 2.3.1.16 | WP_055447873.1 | -
BSCT: Benzoylsuccinyl-CoA thiolase | CoA + 4 H+ + O-Succinylbenzoyl-CoA <=> Succinyl-CoA + Benzoyl-CoA | cytosol | - | - | -
BCR6pp: BenzoylCoA reductase (Ech associated, periplasm) 6 protons | 6 H+ [periplasm] + Benzoyl-CoA [cytosol] + Ferredoxin (reduced form 4:2) [cytosol] <=> 4 H+ [cytosol] + Cyclohexa-1,5-dienecarbonyl-CoA [cytosol] + Ferredoxin (oxidized form 4:2) [cytosol] | several | - | - | -
CHDCCH: Cyclohexa-1,5-dienecarbonyl-CoA hydro-lyase | H2O + Cyclohexa-1,5-dienecarbonyl-CoA <=> 6-Hydroxycyclohex-1-ene-1-carboxyl-CoA | cytosol | 4.2.1.100 | - | -
HOCCD: 6-hydroxycyclohex-1-ene-1-carbonyl CoA dehydrogenase | NAD+ + 6-Hydroxycyclohex-1-ene-1-carboxyl-CoA <=> 5 H+ + NADH + 6-oxocyclohex-1-ene-1-carboxyl-CoA | cytosol | 1.1.1.368 | - | -
BZALDH: Benzyl alcohol dehydrogenase | NAD+ + Benzyl alcohol <=> H+ + NADH + Benzaldehyde | cytosol | 1.1.1.90 | - | -
BZDH: Benzaldehyde dehydrogenase | H2O + NAD+ + Benzaldehyde => 2 H+ + NADH + Benzoate | cytosol | 1.2.1.29 | WP_055445956.1 | -
OCHCCH: 6-oxo-cyclohex-1-ene-carbonyl-CoA hydrolase | 3-Hydroxypimelyl-CoA => 4 H+ + 2 H2O + 6-oxocyclohex-1-ene-1-carboxyl-CoA | cytosol | 3.7.1.21 | - | -
VNDH_2: VNDH 2 | H2O + NAD+ + 4-Hydroxybenzaldehyde => 4-Hydroxybenzoate + 2 H+ + NADH | cytosol | 1.2.1.64 | WP_055445956.1 | -

Genes: WP_055446495.1, WP_055445956.1, WP_055447873.1